Keratan sulfate degradation

Organism: Sus scrofa
Source: Reactome R-SSC-2022857; GO: keratan sulfate proteoglycan catabolic process (GO:0042340)

Inferred computationally, by protein orthology, from the curated human pathway; names of forms and residue numbers follow that pathway's proteins.

PMID: 15647514, 2531691

Parent pathway: Keratan sulfate/keratin metabolism

Steps, following the curated links (steps without a link are placed after those that make their inputs):

1. GALNS oligomer hydrolyses sulfate from Gal6S in keratan sulfate
Reaction: Gal(S)-GlcNAc(S)-Gal-GlcNAc(S)-Gal + H2O => SO4(2-) + Gal-GlcNAc(S)-Gal-GlcNAc(S)-Gal
Compartment: lysosomal lumen
Catalysed by: GALNS dimer, N-acetylgalactosamine-6-sulfatase activity (EC 3.1.6.4)
Where:
  Gal(S)-GlcNAc(S)-Gal-GlcNAc(S)-Gal = beta-D-Galp6S-(1->4)-beta-D-GlcpNAc6S-(1->3)-beta-D-Galp-(1->4)-beta-D-GlcpNAc6S-(1->3)-D-Galp
  SO4(2-) = sulfate
  Gal-GlcNAc(S)-Gal-GlcNAc(S)-Gal = beta-D-Galp-(1->4)-beta-D-GlcpNAc6S-(1->3)-beta-D-Galp-(1->4)-beta-D-GlcpNAc6S-(1->3)-D-Galp
  GALNS dimer = complex of 2 GALNS:Ca2+
  GALNS:Ca2+ = complex of Ca2+, OxA-GALNS
  OxA-GALNS: with L-3-oxoalanine (Ser) at 79
PMID: 9521684, 22940367, 1794986, 1522213, 12888274, 7213753
Followed by: step 2

2. GLB1 hydrolyses a glycosaminoglycan
Reaction: Gal-GlcNAc(S)-Gal-GlcNAc(S)-Gal + H2O => alpha-D-galactose + GlcNAc(S)-Gal-GlcNAc(S)-Gal
Compartment: lysosomal lumen
Catalysed by: BGAL, beta-galactosidase activity (EC 3.2.1.23)
Where:
  GlcNAc(S)-Gal-GlcNAc(S)-Gal = beta-D-GlcpNAc6S-(1->3)-beta-D-Galp-(1->4)-beta-D-GlcpNAc6S-(1->3)-D-Galp
  BGAL = any of GLB1 dimer, GLB1L, GLB1L2, GLB1L3
  GLB1 dimer = complex of 2 GLB1
PMID: 5822067, 1907800, 1928092
Followed by: step 3

3. GNS:Ca2+ cleaves sulfate from GlcNAc-6-sulfate units of keratan sulfate
Reaction: GlcNAc(S)-Gal-GlcNAc(S)-Gal + H2O => GlcNAc-Gal-GlcNAc(S)-Gal + SO4(2-)
Compartment: lysosomal lumen
Catalysed by: GNS:Ca2+, N-acetylglucosamine-6-sulfatase activity (EC 3.1.6.14)
Where:
  GlcNAc-Gal-GlcNAc(S)-Gal = beta-D-GlcpNAc-(1->3)-beta-D-Galp-(1->4)-beta-D-GlcpNAc6S-(1->3)-D-Galp
  GNS:Ca2+ = complex of OxA-GNS, Ca2+
  OxA-GNS: with L-3-oxoalanine (Ser) at 91
PMID: 20232353, 1463457, 3196333
Followed by: step 5, step 4

4. HEXA cleaves the terminal GlcNAc from keratan sulfate
Reaction: GlcNAc-Gal-GlcNAc(S)-Gal + H2O => GlcNAc + Gal-GlcNAc(S)-Gal
Compartment: lysosomal lumen
Catalysed by: bHEXA, beta-N-acetylhexosaminidase activity (EC 3.2.1.52)
Where:
  GlcNAc = aldehydo-N-acetyl-D-glucosamine
  Gal-GlcNAc(S)-Gal = beta-D-Galp-(1->4)-beta-D-GlcpNAc6S-(1->3)-D-Galp
  bHEXA = complex of HEXA dimer, HEXB dimer
  HEXA dimer = complex of 2 Mature HEXA
  Mature HEXA = complex of HEXA(23-73) {L-cystine (cross-link) at 58}, HEXA(88-528) {L-cystine (cross-link) at 104}
  HEXB dimer = complex of 2 Mature HEXB
  Mature HEXB = complex of HEXB(316-556) {L-cystine (cross-link) at 360}, HEXB(122-311) {L-cystine (cross-link) at 137, L-cystine (cross-link) at 309}, HEXB(50-107) {L-cystine (cross-link) at 93}
PMID: 2971395

5. HEXB cleaves the terminal GlcNAc from keratan sulfate
Reaction: GlcNAc-Gal-GlcNAc(S)-Gal + H2O => GlcNAc + Gal-GlcNAc(S)-Gal
Compartment: lysosomal lumen
Catalysed by: bHEXB, beta-N-acetylhexosaminidase activity (EC 3.2.1.52)
Where:
  bHEXB = complex of 2 HEXB dimer
PMID: 2971395

6. Extracellular KSPG translocates to the lysosome for degradation
Reaction: KSPG(2) [extracellular region] => KSPG(2) [lysosomal lumen]
Where:
  KSPG(2) = any of A0A287B863 {N4-(N-acetylamino)glucosyl-L-asparagine}, KS(2)-FMOD, KS(2)-KERA, KS(2)-LUM, KS(2)-OGN, KS(2)-OMD, KS(2)-PRELP
  KS(2)-FMOD: with N4-(N-acetylamino)glucosyl-L-asparagine
  KS(2)-KERA: with N4-(N-acetylamino)glucosyl-L-asparagine
  KS(2)-LUM: with N4-(N-acetylamino)glucosyl-L-asparagine
  KS(2)-OGN: with N4-(N-acetylamino)glucosyl-L-asparagine
  KS(2)-OMD: with N4-(N-acetylamino)glucosyl-L-asparagine
  KS(2)-PRELP: with N4-(N-acetylamino)glucosyl-L-asparagine
PMID: 15647514
Follows, from another pathway: KSPG is secreted from the cell (in Keratan sulfate biosynthesis)

Genes (15): A0A287B863, FMOD, GALNS, GLB1, GLB1L, GLB1L2, GLB1L3, GNS, HEXA, HEXB, KERA, LUM, OGN, OMD, PRELP